Organism: Clavibacter sepedonicus. Proteins placed by automatic annotation (unreviewed entries).

Sub-pathway: XMP from IMP
Step 1 of 1: IMP dehydrogenase (EC 1.1.1.205). Genes: guaB (CMS0533, B0RD53)
  IMP + NAD(+) + H2O = XMP + NADH + H(+) [RHEA:11708]

Pathway: XMP biosynthesis via de novo pathway (purine metabolism) in Clavibacter sepedonicus.
